EMBL GEMs Deinococcus puniceus DY1: Galactose metabolism
Organism: Deinococcus puniceus DY1
3 reactions and 1 gene.
The model file names no subsystems; reactions are grouped by the subsystem or pathway that their identifiers have in BiGG, VMH, KEGG or MetaCyc, so a group may be only a fragment of its pathway.

1. 6-phospho-beta-galactosidase (6PGALSZ)
   H2O + Lactose-6-phosphate => D-Glucose + D-Galactose 6-phosphate  (cytosol)
   Genes: WP_064015656.1

2. Galactose-6-phosphate isomerase (GAL6PI)
   D-Galactose 6-phosphate <=> D-Tagatose 6-phosphate  (cytosol)

3. Raffinose galactohydrolase (RAFGH), EC 3.2.1.22
   H2O + Raffinose => D-Galactose + Sucrose  (cytosol)